Heme biosynthesis in Pararhizobium T808

Genome GCF_029277445.1 (Alphaproteobacteria); 10 of 14 orthologous groups present.

- GlnS, Glutamyl-tRNA synthetase (COG0008; EC 6.1.1.17): PYR65_RS04360 (WP_276120035.1, 485 aa), PYR65_RS06955 (WP_276120439.1, 296 aa)
- HemB, Delta-aminolevulinic acid dehydratase (porphobilinogen synthase) (COG0113; EC 4.2.1.24): PYR65_RS15685 (WP_276118623.1, 337 aa)
- HemC, Porphobilinogen deaminase (COG0181; EC 2.5.1.61): PYR65_RS03140 (WP_276119867.1, 309 aa)
- HemD, Uroporphyrinogen-III synthase (COG1587; EC 4.2.1.75): PYR65_RS03135 (WP_276119866.1, 244 aa)
- HemE, Uroporphyrinogen-III decarboxylase (COG0407; EC 4.1.1.37): PYR65_RS01720 (WP_276119649.1, 344 aa)
- HemF, Coproporphyrinogen III oxidase, oxygen-dependent (COG0408; EC 1.3.3.3): PYR65_RS12155 (WP_276118165.1, 303 aa)
- HemN, Coproporphyrinogen III oxidase, SAM-dependent (COG0635; EC 1.3.98.3): PYR65_RS20850 (WP_276119348.1, 391 aa)
- HemJ, Protoporphyrinogen oxidase HemJ (COG1981; EC 1.3.99.-): PYR65_RS01725 (WP_060640288.1, 179 aa), PYR65_RS27890 (WP_276122000.1, 169 aa)
- HemH, Protoheme ferro-lyase (ferrochelatase) (COG0276; EC 4.99.1.1): PYR65_RS05685 (WP_276120255.1, 344 aa)
- CysG2, Siroheme synthase (precorrin-2 oxidase/ferrochelatase domain) (COG1648; EC 1.3.1.76): PYR65_RS14170 (WP_276118460.1, 484 aa), PYR65_RS24090 (WP_276121275.1, 496 aa)
Not found in this genome: HemA (COG0373), HemL (COG0001), FldA (COG0716), HemY (COG1232)
